Disease: immunodeficiency 44
Species: Mus musculus
Database: Rat Genome Database disease ontology annotations
Description: A primary immunodeficiency disease characterized by increased susceptibility to viral infections and adverse multisystemic reaction to vaccination with apparent defects in mitochondrial fission and fusion that has material basis in homozygous or compound heterozygous mutation in the STAT2 gene on chromosome 12q13.3.
Identifier: DOID:0111975
Synonyms: IMD44; PRIMARY IMMUNODEFICIENCY WITH POST-MEASLES-MUMPS-RUBELLA VACCINE VIRAL INFECTION
Parent terms: is a autosomal recessive disease; is a primary immunodeficiency disease
Evidence codes: ISO sequence orthology

Genes annotated directly (1):
- Stat2 (signal transducer and activator of transcription 2): ISO from OMIM; ISO from ClinVar PMID:23391734
